One subsystem of Gut microbiome atlas model msp_1495, a genome-scale metabolic model of unclassified Phascolarctobacterium (metagenomic species pangenome msp_1495): 48 reactions.
The model file names no subsystems; reactions are grouped by the subsystem or pathway that their identifiers have in BiGG, VMH, KEGG or MetaCyc, so a group may be only a fragment of its pathway.

1. rxn00107, EC 2.7.4.6
   ATP + 2'-Deoxy-5-hydroxymethylcytidine-5'-diphosphate ⇌ ADP + 2'-Deoxy-5-hydroxymethylcytidine-5'-triphosphate  (cytosol)

2. ATP:nucleoside-diphosphate phosphatransferase, EC 2.7.4.6
   ATP + UDP ⇌ ADP + UTP  (cytosol)

3. UTP:cytidine 5'-phosphotransferase, EC 2.7.1.48
   UTP + Cytidine → UDP + CMP  (cytosol)

4. UTP:ammonia ligase(ADP-forming), EC 6.3.4.2
   ATP + NH3 + UTP ⇌ ADP + Phosphate + CTP + 2 H+  (cytosol)

5. ATP:nucleoside-diphosphate phosphatransferase, EC 2.7.4.6
   ATP + CDP ⇌ ADP + CTP  (cytosol)

6. UTP:ammonia ligase(ADP-forming), EC 6.3.4.2
   H2O + ATP + L-Glutamine + UTP → ADP + Phosphate + L-Glutamate + CTP + 2 H+  (cytosol)

7. UTP:uridine 5'-phosphotransferase, EC 2.7.1.48
   UTP + Uridine → UDP + UMP  (cytosol)

8. ATP:nucleoside-phosphate phosphotransferase, EC 2.7.4.4, 2.7.4.14, 2.7.4.22, 2.7.4.-
   ATP + UMP ⇌ ADP + UDP  (cytosol)

9. Uridine 5'-monophosphate phosphohydrolase, EC 3.1.3.5, 3.1.3.5
   H2O + UMP → Phosphate + H+ + Uridine  (cytosol)

10. ATP:uridine 5'-phosphotransferase, EC 2.7.1.48
   ATP + Uridine → ADP + UMP  (cytosol)

11. Orotidine-5'-phosphate carboxy-lyase, EC 4.1.1.23
   H+ + Orotidylic acid ⇌ CO2 + UMP  (cytosol)

12. GTP:uridine 5'-phosphotransferase, EC 2.7.1.48
   GTP + Uridine → GDP + UMP  (cytosol)

13. ITP:uridine 5'-phosphotransferase, EC 2.7.1.48
   ITP + Uridine → IDP + UMP  (cytosol)

14. Uridine:orthophosphate ribosyltransferase, EC 2.4.2.2, 2.4.2.3
   Phosphate + H+ + Uridine ⇌ Uracil + Ribose 1-phosphate  (cytosol)

15. UMP:pyrophosphate phosphoribosyltransferase, EC 2.4.2.9
   Uracil + PRPP → PPi + UMP  (cytosol)

16. deoxyuridine:orthophosphate 2-deoxy-D-ribosyltransferase, EC 2.4.2.1, 2.4.2.4, 2.4.2.23, 2.4.2.2
   Phosphate + H+ + Deoxyuridine ⇌ Uracil + deoxyribose-1-phosphate  (cytosol)

17. dGTP:uridine 5'-phosphotransferase, EC 2.7.1.48
   dGTP + Uridine → UMP + dGDP  (cytosol)

18. dUTP:uridine 5'-phosphotransferase, EC 2.7.1.48
   Uridine + dUTP → UMP + dUDP  (cytosol)

19. ATP:dTMP phosphotransferase, EC 2.7.4.4, 2.7.4.9
   ATP + dUMP ⇌ ADP + dUDP  (cytosol)

20. ATP:nucleoside-diphosphate phosphatransferase, EC 2.7.4.6
   ATP + dUDP ⇌ ADP + dUTP  (cytosol)

21. dUTP nucleotidohydrolase, EC 3.6.1.19, 3.6.1.23
   H2O + dUTP → PPi + dUMP  (cytosol)

22. 5'-nucleotidase (dUMP), EC 3.1.3.5, 3.1.3.5
   H2O + dUMP → Phosphate + H+ + Deoxyuridine  (cytosol)

23. ATP:deoxyuridine 5'-phosphotransferase, EC 2.7.1.21
   ATP + Deoxyuridine → ADP + dUMP  (cytosol)

24. dUTP:cytidine 5'-phosphotransferase, EC 2.7.1.48
   dUTP + Cytidine → CMP + dUDP  (cytosol)

25. Ribonucleotide reductase: UTP, EC 1.17.4.2
   UTP + trdrd → H2O + dUTP + trdox  (cytosol)

26. Cytidine-5'-monophosphate phosphohydrolase, EC 3.1.3.5, 3.1.3.5
   H2O + CMP → Phosphate + H+ + Cytidine  (cytosol)

27. ATP:cytidine 5'-phosphotransferase, EC 2.7.1.48
   ATP + Cytidine → ADP + CMP  (cytosol)

28. GTP:cytidine 5'-phosphotransferase, EC 2.7.1.48
   GTP + Cytidine → GDP + CMP  (cytosol)

29. ITP:cytidine 5'-phosphotransferase, EC 2.7.1.48
   ITP + Cytidine → CMP + IDP  (cytosol)

30. Cytidine aminohydrolase, EC 3.5.4.5
   H2O + H+ + Cytidine → NH3 + Uridine  (cytosol)

31. dGTP:cytidine 5'-phosphotransferase, EC 2.7.1.48
   dGTP + Cytidine → CMP + dGDP  (cytosol)

32. ATP:CMP phosphotransferase, EC 2.7.4.14
   ATP + CMP ⇌ ADP + CDP  (cytosol)

33. Carbon-dioxide:L-glutamine amido-ligase (ADP-forming,, EC 6.3.5.5
   H2O + 2 ATP + L-Glutamine + H2CO3 → 2 ADP + Phosphate + L-Glutamate + H+ + Carbamoylphosphate  (cytosol)

34. Carbamoyl-phosphate:L-aspartate carbamoyltransferase, EC 2.1.3.2
   L-Aspartate + Carbamoylphosphate → Phosphate + 2 H+ + N-Carbamoyl-L-aspartate  (cytosol)

35. (S)-Dihydroorotate amidohydrolase, EC 3.5.2.3
   H2O + S-Dihydroorotate ⇌ H+ + N-Carbamoyl-L-aspartate  (cytosol)

36. N-Carbamoyl-beta-alanine amidohydrolase, EC 3.5.1.6
   H2O + 2 H+ + 3-Ureidopropanoate → CO2 + NH3 + beta-Alanine  (cytosol)

37. Cytosine aminohydrolase, EC 3.5.4.1
   H2O + H+ + Cytosine → NH3 + Uracil  (cytosol)

38. 5-Methylcytosine aminohydrolase, EC 3.5.4.1
   H2O + H+ + 5-Methylcytosine → NH3 + Thymine  (cytosol)

39. (S)-Dihydroorotate:(acceptor) oxidoreductase, EC 1.3.1.14, 1.3.99.11, 1.3.3.2
   NADH + H+ + Orotate → NAD + S-Dihydroorotate  (cytosol)

40. Orotidine-5'-phosphate:pyrophosphate phosphoribosyltransferase, EC 2.4.2.10
   PRPP + Orotate → PPi + Orotidylic acid  (cytosol)

41. ATP:dTMP phosphotransferase, EC 2.7.4.12, 2.7.4.9
   ATP + dTMP ⇌ ADP + dTDP  (cytosol)

42. Deoxycytidine aminohydrolase, EC 3.5.4.14, 3.5.4.5
   H2O + H+ + Deoxycytidine → NH3 + Deoxyuridine  (cytosol)

43. 2',3'-Cyclic UMP 3'-nucleotidohydrolase, EC 3.1.4.16
   H2O + 2',3'-Cyclic UMP → 3'-UMP  (cytosol)

44. Uridine 3'-monophosphate phosphohydrolase, EC 3.1.3.6
   H2O + 3'-UMP → Phosphate + H+ + Uridine  (cytosol)

45. 2',3'-Cyclic CMP 3'-nucleotidohydrolase, EC 3.1.4.16
   H2O + 2',3'-Cyclic CMP → 3'-CMP  (cytosol)

46. Cytidine 3'-phosphate phosphohydrolase, EC 3.1.3.6
   H2O + 3'-CMP → Phosphate + H+ + Cytidine  (cytosol)

47. 3-Ureidoisobutyrate amidohydrolase, EC 3.5.1.6
   H2O + 2 H+ + 3-Ureidoisobutyrate → CO2 + NH3 + 3-Aminoisobutanoate  (cytosol)

48. TRDR, EC 1.6.4.5, 1.8.1.9
   NADP + trdrd → NADPH + H+ + trdox  (cytosol)

Subsystem: Pyrimidine metabolism